superpathway of cytosolic glycolysis (plants), pyruvate dehydrogenase and TCA cycle

Organism: Prunus persica
Source: PpersicaCyc enzyme list, placed on PMN pathways by enzyme name (computationally predicted pathway/genome database)

Identifier: PWY-5464
Pathway class: Generation of Precursor Metabolites and Energy
Sub-pathways: TCA cycle II (plants and fungi); glycolysis IV (plant cytosol); pyruvate decarboxylation to acetyl CoA
Linked pathways: β-D-fructofuranose 6-phosphate -> sucrose degradation III (sucrose invertase)
Expected taxonomic range: Viridiplantae
Evidence in the reference record: author statement, experimental
References: PMID 16798850

Summary (from the reference record of this pathway):
The glycolysis pathway represented here is also known as the 'Embden-Meyerhof-Parnas pathway'. First identified in yeast cells and mammalian tissue, it is now also seen as the 'central' metabolic pathway in plants, and can be found, if at least in part, in all organisms. Glycolysis has evolved as a catabolic anaerobic pathway that fulfills two essential functions: i) it oxidizes hexoses to generate ATP, reductants and pyruvate, and ii) it is an amphibolic pathway (pathway that involves both catabolism and anabolism) because it can reversibly produce hexoses from various low-molecular weight molecules. The ultimate purpose of the pathway is to convert carbon in its reduced form in storage carbohydrates (e.g. glycogen, starch and simpler carbohydrates such as sucrose, D-glucose and D-galactose). In plants, glycolysis is the predominant pathway fueling respiration (see TCA cycle) because, unlike animal mitochondria, plant mitochondria rarely respire fatty acids. In plants, this pathway occurs in two different subcellular locations: the cytosol and plastids, which are the sites of sucrose degradation III and starch degradation II, respectively. Whereas the plastidic glycolysis pathway (see glycolysis I) is identical to the conventional microbial glycolysis, the cytosolic pathway (i.e. this pathway) is slightly modified. These pathways can interact with one another though the action of highly selective transporters present in the inner plastid envelope. In chloroplasts in the dark, as well as in plastids of non-photosynthetic tissues, the primary function of glycolysis I is the degradation of starch to generate carbon skeletons, reductants and ATP for anabolic pathways such as that of fatty acid biosynthesis initiation I via acetyl-CoA biosynthesis (from pyruvate). In the cytosol, the same products are generated from the degradation of sucrose. The pathway starts with β-D-glucose-6-phosphate, which is made available from a variety of sources (in the plant plastids, it results from starch degradation II). The first committed step of glycolysis is the reversible conversion of β-D-glucose-6-phosphate into D-fructose-6-phosphate by an hexose phosphate isomerase, which changes the pyranose configuration of glucose into the furanose configuration of fructose. The second step is catalyzed by a phosphofructokinase in the presence of ATP; this step is irreversible (in the cytosol of plants, see sucrose degradation III, an alternative enzyme uses diphosphate instead of ATP). The third step is catalyzed by an aldolase which cleaves fructose-1,6-bisphosphate into interconvertable (they are keto-enol tautomers) two three-carbon fragments: D-glyceraldehyde-3-phosphate and dihydroxyacetone phosphate. The interconversion of these tautomers is facilitated by a triose phosphate isomerase. The following reaction, which adds one phosphate residue to D-glyceraldehyde-3-phosphate to form 1,3-bisphospho-D-glycerate, is freely reversible and requires NAD+ and phosphate. The next step releases one molecule of ATP during the conversion of 1,3-bisphospho-D-glycerate into 3-phospho-D-glycerate by a Mg2+-dependent glyceraldehyde-3-phosphate kinase. The next step requires little energy change and leads to the reversible transfer of a phosphate group from the 3- to the 2-hydroxyl group of glycerate, leading to the formation of 2-phospho-D-glycerate. The removal of a molecule of water by an enolase in the presence of Mg2+ converts 2-phospho-D-glycerate into phosphoenolpyruvate. The final step of glycolysis involves the ketolization of phosphoenolpyruvate to pyruvate by a pyruvate kinase, leading to the release of a molecule of ATP. In the cytosol, there are two alternative reactions to the plastidic pathway: EC 2.7.1.90 and EC 1.2.1.9. The former represents an alternative to EC 2.7.1.11; this reaction utilizes diphosphate rather than ATP to convert D-fructose-6-phosphate to fructose-1,6-bisphosphate. The plant cytosol lacks soluble inorganic alkaline pyrophosphatases (PPiases) and, consequently, contains higher concentrations of diphosphate (up to 0.3 mM ). It has been proposed that the utilization of pyrophosphate rather than that of ATP in glycolysis is favored under nutritional Pi deprivation or oxygen deficiency [PMID 15012287]. The latter reaction, EC 1.2.1.9, provides a bypass between D-glyceraldehyde-3-phosphate and 3-phospho-D-glycerate, which allows for their conversion without phosphorylation by a non-phosphorylating glyceraldehyde 3-P dehydrogenase [PMID 15012287, 16927206]. This reaction produces NADPH but not ATP. The overall process, which requires the initial investment of one molecule of ATP to produce fructose-1,6-bisphosphate, yields four molecules of ATP and two molecules of NADH for every molecule of hexose fed to the system. The fate of the final product of glycolysis, pyruvate, depends on the state of the oxygen supply and can be consumed, for example, by the TCA cycle via the formation acetyl-CoA in aerobic conditions, or degraded to ethanol or lactate under anaerobic conditions (see sucrose degradation to ethanol and lactate (anaerobic)).

Reactions in order:
[glycolysis IV (plant cytosol)]
1. ATP + β-D-fructofuranose 6-phosphate => H+ + ADP + β-D-fructofuranose 1,6-bisphosphate (EC 2.7.1.11; 6PFRUCTPHOS-RXN)
   enzyme: 6-phosphofructokinase, encoded by Prupe.1G444000, Prupe.2G272600, Prupe.6G196200, Prupe.4G002000, Prupe.7G216700, Prupe.3G056600
2. β-D-fructofuranose 6-phosphate + diphosphate => H+ + phosphate + β-D-fructofuranose 1,6-bisphosphate (EC 2.7.1.90; 2.7.1.90-RXN)
   enzyme: diphosphate:fructose-6-phosphate 1-phosphotransferase, encoded by Prupe.3G211800, Prupe.5G003400, Prupe.4G014600
3. β-D-fructofuranose 1,6-bisphosphate <=> glycerone phosphate + D-glyceraldehyde 3-phosphate (EC 4.1.2.13; F16ALDOLASE-RXN)
   enzyme: fructose-bisphosphate aldolase, encoded by Prupe.1G319500, Prupe.6G120100, Prupe.7G116500, Prupe.7G165400, Prupe.8G085100, Prupe.7G116600, Prupe.6G029500
   follows step 1
4. glycerone phosphate <=> D-glyceraldehyde 3-phosphate (EC 5.3.1.1; TRIOSEPISOMERIZATION-RXN)
   enzyme: triose-phosphate isomerase, encoded by Prupe.6G076300, Prupe.2G236000, Prupe.6G076500, Prupe.8G160500
5. D-glyceraldehyde 3-phosphate + phosphate + NAD+ <=> H+ + 3-phospho-D-glyceroyl phosphate + NADH (EC 1.2.1.12; GAPOXNPHOSPHN-RXN)
   enzyme: glyceraldehyde-3-phosphate dehydrogenase, encoded by Prupe.1G234000, Prupe.5G008000, Prupe.5G155800, Prupe.3G300600, Prupe.3G315500, Prupe.4G131700
   follows step 3
6. 3-phospho-D-glyceroyl phosphate + ADP <=> 3-phospho-D-glycerate + ATP (EC 2.7.2.3; PHOSGLYPHOS-RXN)
   enzyme: phosphoglycerate kinase, encoded by Prupe.4G133800, Prupe.6G232800, Prupe.4G133900
7. D-glyceraldehyde 3-phosphate + NADP+ + H2O => 2 H+ + 3-phospho-D-glycerate + NADPH (EC 1.2.1.9; 1.2.1.9-RXN)
   enzyme: NADP-dependent glyceraldehyde-3-phosphate dehydrogenase, encoded by Prupe.7G260700
   follows step 4
8. 3-phospho-D-glycerate <=> 2-phospho-D-glycerate (EC 5.4.2.12; 3PGAREARR-RXN)
   enzyme: 2,3-bisphosphoglycerate-independent phosphoglycerate mutase, encoded by Prupe.6G300000, Prupe.3G243300
   follows step 6
9. 2-phospho-D-glycerate <=> phosphoenolpyruvate + H2O (EC 4.2.1.11; 2PGADEHYDRAT-RXN)
   enzyme: enolase, encoded by Prupe.2G281900, Prupe.5G212800, Prupe.6G063500, Prupe.7G118700, Prupe.8G211900
10. H+ + phosphoenolpyruvate + ADP => pyruvate + ATP (EC 2.7.1.40; PEPDEPHOS-RXN)
   enzyme: pyruvate kinase, encoded by Prupe.2G305000, Prupe.6G001600, Prupe.5G042500, Prupe.2G091200, Prupe.4G134000, Prupe.7G120700, Prupe.1G024200, Prupe.4G287000, Prupe.8G151100
[pyruvate decarboxylation to acetyl CoA]
11. coenzyme A + a [pyruvate dehydrogenase E2 protein] N6-S-acetyldihydrolipoyl-L-lysine => acetyl-CoA + a [pyruvate dehydrogenase E2 protein] N6-dihydrolipoyl-L-lysine (EC 2.3.1.12; RXN0-1133)
   enzyme: lipoate acetyltransferase, encoded by Prupe.2G204600, Prupe.1G309100, Prupe.2G079000, Prupe.7G112400, Prupe.8G056000, Prupe.7G017500, Prupe.3G045200
   follows step 13
12. a [pyruvate dehydrogenase E2 protein] N6-dihydrolipoyl-L-lysine + NAD+ => a [pyruvate dehydrogenase E2 protein] N6-lipoyl-L-lysine + NADH + H+ (EC 1.8.1.4; RXN0-1132)
   enzyme: dihydrolipoamide dehydrogenase, encoded by Prupe.1G122400, Prupe.1G110900
13. pyruvate + a [pyruvate dehydrogenase E2 protein] N6-lipoyl-L-lysine + H+ => a [pyruvate dehydrogenase E2 protein] N6-S-acetyldihydrolipoyl-L-lysine + CO2 (EC 1.2.4.1; RXN0-1134)
   enzyme: pyruvate:[dihydrolipoyllysine-residue acetyltransferase]-lipoyllysine 2-oxidoreductase, encoded by Prupe.1G220200, Prupe.4G082200, Prupe.2G197700, Prupe.1G262100
[TCA cycle II (plants and fungi)]
14. fumarate + H2O <=> (S)-malate (EC 4.2.1.2; FUMHYDR-RXN)
   enzyme: fumarase C, encoded by Prupe.8G265300
   follows step 22
15. (S)-malate + NAD+ <=> oxaloacetate + NADH + H+ (EC 1.1.1.37; MALATE-DEH-RXN)
   enzyme: malate dehydrogenase, encoded by Prupe.4G170500, Prupe.2G091600, Prupe.6G212400, Prupe.5G194200, Prupe.2G160000, Prupe.2G160200, Prupe.7G221100, Prupe.1G039300, Prupe.3G194400, Prupe.1G445400, Prupe.4G058400, Prupe.8G157300, Prupe.3G059400, Prupe.4G127500
16. acetyl-CoA + H2O + oxaloacetate => citrate + coenzyme A + H+ (EC 2.3.3.3, 2.3.3.16, 2.3.3.1; CITSYN-RXN)
   enzyme: citrate synthase, encoded by Prupe.2G002900, Prupe.3G169400
17. citrate <=> cis-aconitate + H2O (EC 4.2.1.3; ACONITATEDEHYDR-RXN)
   enzyme: aconitase, encoded by Prupe.7G174800, Prupe.3G217300
18. cis-aconitate + H2O <=> D-threo-isocitrate (EC 4.2.1.3; ACONITATEHYDR-RXN)
   enzyme: aconitase, encoded by Prupe.7G174800, Prupe.3G217300
19. NAD+ + D-threo-isocitrate => 2-oxoglutarate + NADH + CO2 (EC 1.1.1.286, 1.1.1.41; ISOCITRATE-DEHYDROGENASE-NAD+-RXN)
   enzyme: isocitrate dehydrogenase, encoded by Prupe.4G124500, Prupe.6G235200, Prupe.7G179400, Prupe.3G288200, Prupe.3G015500, Prupe.8G177400, Prupe.3G128300
20. 2-oxoglutarate + coenzyme A + NAD+ => succinyl-CoA + CO2 + NADH (EC 1.2.1.105; 2OXOGLUTARATEDEH-RXN)
   no enzyme is linked to this step in the database
21. succinyl-CoA + ADP + phosphate <=> succinate + coenzyme A + ATP (EC 6.2.1.5; SUCCCOASYN-RXN)
   enzyme: succinyl-CoA synthetase, encoded by Prupe.5G243700, Prupe.8G219400
22. an electron-transfer quinone + succinate [in] <=> an electron-transfer quinol + fumarate [in] (EC 1.3.5.1; RXN-14971; location: inner membrane (sensu Gram-negative Bacteria))
   enzyme: succinate dehydrogenase, encoded by Prupe.6G148300, Prupe.5G178000, Prupe.6G183100, Prupe.2G184600, Prupe.6G182900, Prupe.7G153600, Prupe.1G439200, Prupe.3G297900

Genes (95): Prupe.1G444000, Prupe.2G272600, Prupe.6G196200, Prupe.4G002000, Prupe.7G216700, Prupe.3G056600, Prupe.3G211800, Prupe.5G003400, Prupe.4G014600, Prupe.1G319500, Prupe.6G120100, Prupe.7G116500, Prupe.7G165400, Prupe.8G085100, Prupe.7G116600, Prupe.6G029500, Prupe.6G076300, Prupe.2G236000, Prupe.6G076500, Prupe.8G160500, Prupe.1G234000, Prupe.5G008000, Prupe.5G155800, Prupe.3G300600, Prupe.3G315500, Prupe.4G131700, Prupe.4G133800, Prupe.6G232800, Prupe.4G133900, Prupe.7G260700, Prupe.6G300000, Prupe.3G243300, Prupe.2G281900, Prupe.5G212800, Prupe.6G063500, Prupe.7G118700, Prupe.8G211900, Prupe.2G305000, Prupe.6G001600, Prupe.5G042500, Prupe.2G091200, Prupe.4G134000, Prupe.7G120700, Prupe.1G024200, Prupe.4G287000, Prupe.8G151100, Prupe.2G204600, Prupe.1G309100, Prupe.2G079000, Prupe.7G112400, Prupe.8G056000, Prupe.7G017500, Prupe.3G045200, Prupe.1G122400, Prupe.1G110900, Prupe.1G220200, Prupe.4G082200, Prupe.2G197700, Prupe.1G262100, Prupe.8G265300, Prupe.4G170500, Prupe.2G091600, Prupe.6G212400, Prupe.5G194200, Prupe.2G160000, Prupe.2G160200, Prupe.7G221100, Prupe.1G039300, Prupe.3G194400, Prupe.1G445400, Prupe.4G058400, Prupe.8G157300, Prupe.3G059400, Prupe.4G127500, Prupe.2G002900, Prupe.3G169400, Prupe.7G174800, Prupe.3G217300, Prupe.4G124500, Prupe.6G235200, Prupe.7G179400, Prupe.3G288200, Prupe.3G015500, Prupe.8G177400, Prupe.3G128300, Prupe.5G243700, Prupe.8G219400, Prupe.6G148300, Prupe.5G178000, Prupe.6G183100, Prupe.2G184600, Prupe.6G182900, Prupe.7G153600, Prupe.1G439200, Prupe.3G297900
